One subsystem of EMBL GEMs Caldicellulosiruptor bescii DSM 6725, a genome-scale metabolic model of Caldicellulosiruptor bescii DSM 6725: 4 reactions and 3 genes.
The model file names no subsystems; reactions are grouped by the subsystem or pathway that their identifiers have in BiGG, VMH, KEGG or MetaCyc, so a group may be only a fragment of its pathway.

1. Galactose 1 phosphate uridylyltransferase, EC 2.7.7.64
   Alpha-D-Galactose 1-phosphate + H+ + UTP ⇌ Diphosphate + UDPgalactose  (cytosol)
   Genes: galT [WP_015907465_1]

2. Raffinose galactohydrolase, EC 3.2.1.22
   H2O + Raffinose → D-Galactose + Sucrose  (cytosol)
   Genes: ATHE_RS02310 [WP_015907063_1]

3. Beta-glucuronidase (tryptophanyl)
   H2O + Tryptophanyl-beta-D-glucuronide → D-Glucuronate + H+ + L-Tryptophan  (cytosol)
   Genes: WP_079504033.1

4. Glucuronosyltransferase (tryptophanyl)
   L-Tryptophan + UDP-D-glucuronate ⇌ UDP + Tryptophanyl-beta-D-glucuronide  (cytosol)

Genes: galT, WP_079504033.1, ATHE_RS02310

Subsystem: Galactose metabolism